Organism: Paraphaeosphaeria sporulosa. Proteins placed by automatic annotation (unreviewed entries).

Member: tetrahydrofolate synthase (EC 6.3.2.17). Genes: CC84DRAFT_1213652 (A0A177CS07)
  (6S)-5,6,7,8-tetrahydrofolyl-(gamma-L-Glu)(n) + L-glutamate + ATP = (6S)-5,6,7,8-tetrahydrofolyl-(gamma-L-Glu)(n+1) + ADP + phosphate + H(+) [RHEA:10580]
Other members. Genes: CC84DRAFT_1216175 (A0A177CJN0)

Pathway: tetrahydrofolylpolyglutamate biosynthesis (cofactor biosynthesis) in Paraphaeosphaeria sporulosa.
